Organism: Erwinia psidii. Proteins placed by automatic annotation (unreviewed entries).

Sub-pathway: iminoaspartate from L-aspartate (oxidase route)
Step 1 of 1: L-aspartate oxidase (EC 1.4.3.16). Genes: EB241_16940 (A0A3N6RVV2)
  L-aspartate + O2 = iminosuccinate + H2O2 [RHEA:25876]

Sub-pathway: nicotinate D-ribonucleotide from nicotinate
Step 1 of 1: nicotinate phosphoribosyltransferase (EC 6.3.4.21). Genes: pncB (EB241_10485, A0A3N6SE61)
  5-phospho-alpha-D-ribose 1-diphosphate + nicotinate + ATP + H2O = nicotinate beta-D-ribonucleotide + ADP + phosphate + diphosphate [RHEA:36163]

Sub-pathway: deamido-NAD(+) from nicotinate D-ribonucleotide
Step 1 of 1: nicotinate-nucleotide adenylyltransferase (EC 2.7.7.18). Genes: nadD (EB241_14775, A0A3N6SIT6)
  nicotinate beta-D-ribonucleotide + ATP + H(+) = deamido-NAD(+) + diphosphate [RHEA:22860]

Sub-pathway: NAD(+) from deamido-NAD(+) (ammonia route)
Step 1 of 1: NAD(+) synthase (EC 6.3.1.5). Genes: nadE (EB241_05275, A0A3N6SCN5)
  deamido-NAD(+) + NH4(+) + ATP = AMP + diphosphate + NAD(+) + H(+) [RHEA:21188]

Sub-pathway: quinolinate from iminoaspartate
Step 1 of 1: quinolinate synthase (EC 2.5.1.72). Genes: nadA (EB241_14405, A0A3N6UND2)
  iminosuccinate + dihydroxyacetone phosphate = quinolinate + phosphate + 2 H2O + H(+) [RHEA:25888]

Not placed at a step:
Other members. Genes: EB241_04045 (A0A3N6V3D3)

Pathway: NAD(+) biosynthesis (cofactor biosynthesis) in Erwinia psidii.
